L-isoleucine biosynthesis in Flavisolibacter ginsengisoli DSM 18119

Class: Amino-acid biosynthesis. Proteins placed by automatic annotation (unreviewed entries).

Sub-pathway: 2-oxobutanoate from L-threonine
Step 1 of 1: threonine ammonia-lyase (EC 4.3.1.19). Genes: ilvA (SAMN02745131_01794, A0A1M4YWT7)
  L-threonine = 2-oxobutanoate + NH4(+) [RHEA:22108]

Sub-pathway: L-isoleucine from 2-oxobutanoate
Step 1 of 4: acetolactate synthase (EC 2.2.1.6). Genes: SAMN02745131_01791 (A0A1M4YWC0), SAMN02745131_01792 (A0A1M4YXR2)
  2 pyruvate + H(+) = (2S)-2-acetolactate + CO2 [RHEA:25249]
Step 3 of 4: dihydroxy-acid dehydratase (EC 4.2.1.9). Genes: ilvD (SAMN02745131_01790, A0A1M4YX19)
  (2R)-2,3-dihydroxy-3-methylbutanoate = 3-methyl-2-oxobutanoate + H2O [RHEA:24809]
  (2R,3R)-2,3-dihydroxy-3-methylpentanoate = (S)-3-methyl-2-oxopentanoate + H2O [RHEA:27694]
Step 4 of 4: branched-chain-amino-acid transaminase (EC 2.6.1.42). Genes: SAMN02745131_00422 (A0A1M4TD82)
  L-leucine + 2-oxoglutarate = 4-methyl-2-oxopentanoate + L-glutamate [RHEA:18321]
  L-valine + 2-oxoglutarate = 3-methyl-2-oxobutanoate + L-glutamate [RHEA:24813]
  L-isoleucine + 2-oxoglutarate = (S)-3-methyl-2-oxopentanoate + L-glutamate [RHEA:24801]
Step 4 of 4: branched-chain-amino-acid transaminase (EC 2.6.1.42). Genes: ilvE (SAMN02745131_01789, A0A1M4YW61)
  L-isoleucine + 2-oxoglutarate = (S)-3-methyl-2-oxopentanoate + L-glutamate [RHEA:24801]
  L-valine + 2-oxoglutarate = 3-methyl-2-oxobutanoate + L-glutamate [RHEA:24813]
  L-leucine + 2-oxoglutarate = 4-methyl-2-oxopentanoate + L-glutamate [RHEA:18321]

Not placed at a step:
Other members. Genes: SAMN02745131_01793 (A0A1M4YWG8)
